Betaine biosynthesis via choline pathway in Populus trichocarpa

Class: Amine and polyamine biosynthesis. Proteins placed by automatic annotation (unreviewed entries).

Sub-pathway: betaine aldehyde from choline (monooxygenase route)
Step 1 of 1: choline monooxygenase (EC 1.14.15.7). Genes: POPTR_006G072800 (A0A2K1ZYC2)
  choline + 2 reduced [2Fe-2S]-[ferredoxin] + O2 + 2 H(+) = betaine aldehyde hydrate + 2 oxidized [2Fe-2S]-[ferredoxin] + H2O [RHEA:17769]
